Organism: Levilactobacillus hammesii DSM 16381. Proteins placed by automatic annotation (unreviewed entries).

Other members. Genes: efp (FD28_GL001549, A0A0R1UIK1)

Pathway: polypeptide chain elongation (protein biosynthesis) in Levilactobacillus hammesii DSM 16381.
